MapMan bin: Lipid metabolism > fatty acid biosynthesis > endoplasmic reticulum-localized fatty acid elongase (FAE) system > fatty acid elongation complex > condensing enzyme activities > 3-ketoacyl-CoA synthase (KCS)
Species: Pisum sativum
Database: MapMan bin assignment (PLAZA 5.0)
Identifier: 5.1.6.1.4.1
Parent bin: Lipid metabolism > fatty acid biosynthesis > endoplasmic reticulum-localized fatty acid elongase (FAE) system > fatty acid elongation complex > condensing enzyme activities

Genes assigned to this bin (25):
- Psat0s2417g0120
- Psat0s2417g0200
- Psat0s2417g0240
- Psat0s5005g0040
- Psat1g026400
- Psat1g096440
- Psat1g155080
- Psat1g204680
- Psat1g220240
- Psat2g083600
- Psat3g000920
- Psat4g042000
- Psat5g035600
- Psat5g133760
- Psat5g284160
- Psat6g008640
- Psat6g008720
- Psat6g113680
- Psat6g136720
- Psat6g228120
- Psat6g237960
- Psat7g140960
- Psat7g188800
- Psat7g190000
- Psat7g220560
